IMP biosynthesis via de novo pathway in Dyadobacter luteus

Class: Purine metabolism. Proteins placed by automatic annotation (unreviewed entries).

Sub-pathway: IMP from 5-formamido-1-(5-phospho-D-ribosyl)imidazole-4-carboxamide
Step 1 of 1: IMP cyclohydrolase (EC 3.5.4.10); phosphoribosylaminoimidazolecarboxamide formyltransferase (EC 2.1.2.3). Genes: purH (DSL64_09755, A0A3D8YDH1)
  IMP + H2O = 5-formamido-1-(5-phospho-D-ribosyl)imidazole-4-carboxamide [RHEA:18445]
  (6R)-10-formyltetrahydrofolate + 5-amino-1-(5-phospho-beta-D-ribosyl)imidazole-4-carboxamide = 5-formamido-1-(5-phospho-D-ribosyl)imidazole-4-carboxamide + (6S)-5,6,7,8-tetrahydrofolate [RHEA:22192]

Sub-pathway: N(1)-(5-phospho-D-ribosyl)glycinamide from 5-phospho-alpha-D-ribose 1-diphosphate
Step 2 of 2: phosphoribosylamine--glycine ligase (EC 6.3.4.13). Genes: purD (DSL64_20180, A0A3D8Y6W9)
  5-phospho-beta-D-ribosylamine + glycine + ATP = N(1)-(5-phospho-beta-D-ribosyl)glycinamide + ADP + phosphate + H(+) [RHEA:17453]

Sub-pathway: N(2)-formyl-N(1)-(5-phospho-D-ribosyl)glycinamide from N(1)-(5-phospho-D-ribosyl)glycinamide (10-formyl THF route)
Step 1 of 1: phosphoribosylglycinamide formyltransferase 1 (EC 2.1.2.2). Genes: purN (DSL64_23180, A0A3D8Y5J4)
  N(1)-(5-phospho-beta-D-ribosyl)glycinamide + (6R)-10-formyltetrahydrofolate = N(2)-formyl-N(1)-(5-phospho-beta-D-ribosyl)glycinamide + (6S)-5,6,7,8-tetrahydrofolate + H(+) [RHEA:15053]

Sub-pathway: 5-amino-1-(5-phospho-D-ribosyl)imidazole from N(2)-formyl-N(1)-(5-phospho-D-ribosyl)glycinamide
Step 1 of 2: phosphoribosylformylglycinamidine synthase (EC 6.3.5.3). Genes: purL (DSL64_03120, A0A3D8YFW6)
  N(2)-formyl-N(1)-(5-phospho-beta-D-ribosyl)glycinamide + L-glutamine + ATP + H2O = 2-formamido-N(1)-(5-O-phospho-beta-D-ribosyl)acetamidine + L-glutamate + ADP + phosphate + H(+) [RHEA:17129]
Step 2 of 2: phosphoribosylformylglycinamidine cyclo-ligase (EC 6.3.3.1). Genes: DSL64_10350 (A0A3D8YCC9)
  2-formamido-N(1)-(5-O-phospho-beta-D-ribosyl)acetamidine + ATP = 5-amino-1-(5-phospho-beta-D-ribosyl)imidazole + ADP + phosphate + H(+) [RHEA:23032]

Sub-pathway: 5-amino-1-(5-phospho-D-ribosyl)imidazole-4-carboxylate from 5-amino-1-(5-phospho-D-ribosyl)imidazole (N5-CAIR route)
Step 1 of 2: 5-(carboxyamino)imidazole ribonucleotide synthase (EC 6.3.4.18). Genes: purK (DSL64_06980, A0A3D8YDS6)
  5-amino-1-(5-phospho-beta-D-ribosyl)imidazole + hydrogencarbonate + ATP = 5-carboxyamino-1-(5-phospho-D-ribosyl)imidazole + ADP + phosphate + 2 H(+) [RHEA:19317]
Step 2 of 2: 5-(carboxyamino)imidazole ribonucleotide mutase (EC 5.4.99.18). Genes: purE (DSL64_06975, A0A3D8YDQ4)
  5-carboxyamino-1-(5-phospho-D-ribosyl)imidazole + H(+) = 5-amino-1-(5-phospho-D-ribosyl)imidazole-4-carboxylate [RHEA:13193]

Sub-pathway: 5-amino-1-(5-phospho-D-ribosyl)imidazole-4-carboxamide from 5-amino-1-(5-phospho-D-ribosyl)imidazole-4-carboxylate
Step 1 of 2: phosphoribosylaminoimidazolesuccinocarboxamide synthase (EC 6.3.2.6). Genes: purC (DSL64_01645, A0A3D8YHI7)
  5-amino-1-(5-phospho-D-ribosyl)imidazole-4-carboxylate + L-aspartate + ATP = (2S)-2-[5-amino-1-(5-phospho-beta-D-ribosyl)imidazole-4-carboxamido]succinate + ADP + phosphate + 2 H(+) [RHEA:22628]
Step 2 of 2: adenylosuccinate lyase (EC 4.3.2.2). Genes: DSL64_20410 (A0A3D8Y7D9)
  N(6)-(1,2-dicarboxyethyl)-AMP = fumarate + AMP [RHEA:16853]
  (2S)-2-[5-amino-1-(5-phospho-beta-D-ribosyl)imidazole-4-carboxamido]succinate = 5-amino-1-(5-phospho-beta-D-ribosyl)imidazole-4-carboxamide + fumarate [RHEA:23920]

Sub-pathway: formate from 10-formyl-5,6,7,8-tetrahydrofolate
Step 1 of 1: formyltetrahydrofolate deformylase (EC 3.5.1.10). Genes: purU (DSL64_15105, A0A3D8YAY0)
  (6R)-10-formyltetrahydrofolate + H2O = (6S)-5,6,7,8-tetrahydrofolate + formate + H(+) [RHEA:19833]
